Miscellaneous in Danio rerio
Subsystem of Zebrafish-GEM, a genome-scale metabolic model of Danio rerio, version 2.1.0. It holds 81 reactions and 88 genes.

reaction | equation | compartment | EC | gene rule | PMID
MAR01801: thioredoxin-disulfide reductase (NADPH) (ubiquinone) | H+ + NADPH + ubiquinone -> NADP+ + ubiquinol | cytosol | 1.8.1.9 | cbr1 or nqo1 | 12435734, 7005231, 8577704, 8999974, 16569397
MAR01808: NAD(P)H quinone dehydrogenase (ubiquinone) | H+ + NADH + ubiquinone -> NAD+ + ubiquinol | cytosol | 1.8.1.9 | nqo1 | 12435734, 8577704, 8999974, 9271353
MAR02126: stearoyl-CoA desaturase (ferrocytochrome B5) | 2 ferrocytochrome B5 + 2 H+ + O2 + palmitoyl-CoA -> 2 ferricytochrome B5 + 2 H2O + palmitoleoyl-CoA | cytosol | 1.14.19.1 | scd or scdb | 15907797, 17530838, 18286258
MAR02128: stearoyl-CoA desaturase (ferrocytochrome B5) | 2 ferrocytochrome B5 + 2 H+ + O2 + stearoyl-CoA -> 2 ferricytochrome B5 + 2 H2O + oleoyl-CoA | cytosol | 1.14.19.1 | scd or scdb | 15907797, 17530838, 18286258
MAR02186: alkaline phosphatase, biomineralization associated | 6-[(1S,2R)-1,2-dihydroxy-3-triphosphooxypropyl]-7,8-dihydropterin + 3 H2O <-> dihydroneopterin + 2 H+ + 3 Pi | extracellular | 3.1.3.1 | alpl | 1730777
MAR02188: 3, 4-Dihydroxymandelaldehyde:NAD+ Oxidoreductase Tyrosine Metabolism | 3,4-dihydroxymandelaldehyde + H2O + NAD+ <-> 3,4-dihydroxymandelate + 2 H+ + NADH | mitochondria | 1.2.1.5 | aldh3b1 or aldh3a2b or aldh1a3 | 10424772, 11958479, 3466164
MAR02189: 3, 4-Dihydroxymandelaldehyde:NADP+ Oxidoreductase Tyrosine Metabolism | 3,4-dihydroxymandelaldehyde + H2O + NADP+ -> 3,4-dihydroxymandelate + 2 H+ + NADPH | mitochondria | 1.2.1.5 | aldh3b1 or aldh3a2b | 11790142, 12604221
MAR02192: 3-Methoxy-4-Hydroxyphenylacetaldehyde:NAD+ Oxidoreductase Tyrosine Metabolism | 3-methoxy-4-hydroxyphenylacetaldehyde + H2O + NAD+ <-> 2 H+ + homovanillate + NADH | mitochondria | 1.2.1.5 | aldh3b1 or aldh3a2b or aldh1a3 | 17379813, 18621017
MAR02195: 3-Methoxy-4-Hydroxyphenylacetaldehyde:NADP+ Oxidoreductase Tyrosine Metabolism | 3-methoxy-4-hydroxyphenylacetaldehyde + H2O + NADP+ -> 2 H+ + homovanillate + NADPH | mitochondria | 1.2.1.5 | aldh3b1 or aldh3a2b | 1898068
MAR02196: 3-Methoxy-4-Hydroxyphenylglycolaldehyde:NAD+ Oxidoreductase Tyrosine Metabolism | 3-methoxy-4-hydroxyphenylglycolaldehyde + H2O + NAD+ <-> 2 H+ + NADH + vanillylmandelate | mitochondria | 1.2.1.5 | aldh3b1 or aldh3a2b or aldh1a3 | 17379813, 18621017
MAR02197: 3-Methoxy-4-Hydroxyphenylglycolaldehyde:NADP+ Oxidoreductase Tyrosine Metabolism | 3-methoxy-4-hydroxyphenylglycolaldehyde + H2O + NADP+ -> 2 H+ + NADPH + vanillylmandelate | mitochondria | 1.2.1.5 | aldh3b1 or aldh3a2b | 17379813, 18621017
MAR02198: Uroporphyrinogen I Carboxy-Lyase | 4 H+ + uroporphyrinogen I <-> 4 CO2 + coproporphyrinogen I | extracellular | 4.1.1.37 | urod | 17360334
MAR02306: Sterol O-Acyltransferase | (2E)-hexadecenoyl-CoA + cholesterol -> cholesterol-ester-palmn + CoA | endoplasmic reticulum | 2.3.1.26 | soat1 or soat2 | 2760547, 7822296, 9242919
MAR02308: Glycerol-3-Phosphate 1-O-Acyltransferase | (2E)-hexadecenoyl-CoA + sn-glycerol-3-phosphate -> 1-acylglycerol-3P-palmn + CoA | cytosol | 2.3.1.15 | gpat3 or gpat4 | 12573444, 17170135, 17389595
MAR02341: galactosidase beta (GM1) | GM1 + H2O -> galactose + GM2 | extracellular | 3.2.1.23 | glb1 | 12133002, 4475632, 5810070
MAR02352: 2-Deoxyuridine 5-Diphosphate:Oxidized-Thioredoxin 2-Oxidoreductase | dADP + H2O + oxidized thioredoxin -> ADP + thioredoxin | mitochondria | 1.17.4.1 | (rrm2b and txn2 and rrm1 and rrm2) or (rrm2b and txn and rrm1 and rrm2) | 5553404, 5671058
MAR02357: 2-Deoxyuridine 5-Diphosphate:Oxidized-Thioredoxin 2-Oxidoreductase | dGDP + H2O + oxidized thioredoxin -> GDP + thioredoxin | mitochondria | 1.17.4.1 | (rrm2b and txn2 and rrm1 and rrm2) or (rrm2b and txn and rrm1 and rrm2) | 5553404, 5671058
MAR02375: long-chain-acyl-CoA dehydrogenase | gamma-linolenoyl-CoA + 4 H+ + 2 malonyl-CoA + 2 NADPH + 2 O2 -> 4 CO2 + 2 CoA + dihomo-gamma-linolenoyl-CoA + 2 H2O + 2 NADP+ | endoplasmic reticulum | 2.3.1.86 | - | -
MAR02529: Dihydrolipoyl Dehydrogenase | H+ + H2O2 + thiocyanate <-> H2O + hypothiocyanite | extracellular | 1.8.1.4 | mpx | 11013238, 9665099
MAR02531: Dihydrolipoyl Dehydrogenase | H+ + H2O2 + thiocyanate <-> H2O + hypothiocyanite | lysosome | 1.8.1.4 | mpx or prdx6 | 11013238, 9665099
MAR02639: angiotensin I converting enzyme (beta-casomorphin) | beta-casomorphin + H2O <-> beta-casomorphin (1-6) + isoleucine | extracellular | 3.4.17.23 | ace2 | 10969042, 11815627
MAR02641: angiotensin I converting enzyme (neocasomorphin) | H2O + neocasomorphin <-> isoleucine + neocasomorphin (1-5) | extracellular | 3.1.6.2 | ace2 | 10969042, 11815627
MAR02643: angiotensin I converting enzyme (apelin-13) | apelin-13 + H2O <-> apelin-(1-12) + phenylalanine | extracellular | 3.4.17.23 | ace2 | 10969042, 11384769, 11815627
MAR03042: Chymase | 2 H2O + kinetensin <-> kinetensin 1-7 + leucine + phenylalanine | extracellular | 3.4.21.39 | gzm3 | 1800960
MAR03043: Carboxypeptidase A | H2O + kinetensin <-> kinetensin 1-8 + leucine | extracellular | 3.4.17.1 | cpa1 or cpa2 or cpa5 or cpa6 | 1800960
MAR03045: Carboxypeptidase A | H2O + neuromedin N <-> leucine + neuromedin N(1-4) | extracellular | 3.4.17.1 | cpa1 or cpa2 or cpa5 or cpa6 | 1309362
MAR02645: Peroxidase | 3 H2O2 + 2 cyanosulfurous acid anion -> 6 H+ + 2 H2O + 2 sulfite + 2 Cyanate | cytosol | 1.11.1.7 | tpo or prdx6 | 11013238
MAR02647: Peroxidase | 3 H2O2 + 2 cyanosulfurous acid anion -> 6 H+ + 2 H2O + 2 sulfite + 2 Cyanate | extracellular | 1.11.1.7 | mpx | 11013238
MAR02694: Peroxidase | 3 H2O2 + 2 cyanosulfurous acid anion -> 6 H+ + 2 H2O + 2 sulfite + 2 Cyanate | lysosome | 1.11.1.7 | mpx or prdx6 | 11013238
MAR02696: Peroxidase | 3 H2O2 + 2 cyanosulfurous acid anion -> 6 H+ + 2 H2O + 2 sulfite + 2 Cyanate | nucleus | 1.11.1.7 | mpx | 11013238
MAR02698: Neurolysin | H2O + neurotensin <-> neurotensin 1-10 + neurotensin 11-13 | mitochondria | 3.4.24.16 | nln | 11284698, 8869556, 9257187
MAR02721: Thimet Oligopeptidase | 2 H2O + Dynorphin B <-> dynorphin A-(1-5) + Dynorphin B (10-13) + Dynorphin B (6-9) | cytosol | 3.4.24.15 | - | 11284698, 8373360
MAR02958: 2',3'-Cyclic-Nucleotide 3'-Phosphodiesterase | 2,3-cyclic-UMP + H2O <-> 3-UMP + H+ | extracellular | 3.1.4.37 | cnp | 12225906
MAR03038: Steroid 21-Monooxygenase | allopregnanolone + H+ + NADH + O2 -> 21-hydroxyallopregnanolone + H2O + NAD+ | endoplasmic reticulum | 1.14.14.16 | cyp21a2 | 12376740
MAR03039: 8-Dehydrocholesterol hydroxylation | H+ + NADH + O2 + 8-Dehydrocholesterol -> H2O + NAD+ + 27Alpha-Hydroxy-8-Dehydrocholesterol | cytosol | - | - | 11254748, 12581873
MAR03040: cytochrome P450 (8-Dehydrocholesterol) | H+ + NADH + O2 + 8-Dehydrocholesterol -> H2O + NAD+ + 27Alpha-Hydroxy-8-Dehydrocholesterol | mitochondria | 1.14.15.15 | cyp27a1.1 or cyp27a1.2 or cyp27a1.4 or zgc:136333 | 11254748, 12581873
MAR03044: Tripeptidyl-Peptidase I | H2O + neuromedin B <-> neuromedin B(1-3) + neuromedin B(4-10) | lysosome | 3.4.14.9 | tpp1 | 12038963
MAR03051: Glucuronosyltransferase | 3-carboxy-alpha-chromanol + UDP-glucuronate -> alpha-CEHC-glucuronide + UDP | endoplasmic reticulum | 2.4.1.17 | ugt2b3 or ugt1a7 or ugt1ab | 10191290
MAR03052: Glucuronosyltransferase | gamma-carboxyethyl-hydroxychroman + UDP-glucuronate -> gamma-CEHC-glucuronide + UDP | endoplasmic reticulum | 2.4.1.17 | ugt2b3 or ugt1a7 or ugt1ab | 10191290
MAR03126: glutathione transferase (5-Ht-Moduline) | H2O + 5-Ht-Moduline <-> L-Leucyl-L-Serine + L-Alanyl-L-Leucine | cytosol | 2.5.1.18 | - | 10440096
MAR03127: Peptidyl-Dipeptidase A | H2O + N-acetyl-seryl-aspartyl-lysyl-proline <-> lysyl-proline + N-acetyl-seryl-aspartate | extracellular | 3.4.15.1 | ace2 or ace | 11244003
MAR03133: Quinine 3-Monooxygenase | H+ + NADPH + O2 + Diazepam -> formaldehyde + H2O + NADP+ + Nordazepam | cytosol | 1.14.14.55 | - | 9586962
MAR03134: Quinine 3-Monooxygenase | H+ + NADPH + O2 + Diazepam -> formaldehyde + H2O + NADP+ + Nordazepam | endoplasmic reticulum | 1.14.14.55 | cyp3a65 | 9586962
MAR03140: Peroxidase | chloride + H+ + H2O2 <-> H2O + hypochlorite | extracellular | 1.11.1.7 | mpx | 10753880
MAR03147: Peroxidase | H+ + hypochlorite + nitrite <-> H2O + nitryl-chloride | extracellular | 1.11.1.7 | mpx | 9450756
MAR03141: Peroxidase | chloride + H+ + H2O2 <-> H2O + hypochlorite | lysosome | 1.11.1.7 | mpx or prdx6 | 10753880
MAR03148: Peroxidase | H+ + hypochlorite + nitrite <-> H2O + nitryl-chloride | lysosome | 1.11.1.7 | mpx or prdx6 | 9450756
MAR03145: Peroxidase | chloride + H+ + H2O2 <-> H2O + hypochlorite | nucleus | 1.11.1.7 | mpx | 10753880
MAR03152: Peroxidase | H+ + hypochlorite + nitrite <-> H2O + nitryl-chloride | nucleus | 1.11.1.7 | mpx | 9450756
MAR03162: Beta-Glucuronidase | gamma-CEHC-glucuronide + H2O <-> gamma-carboxyethyl-hydroxychroman + glucuronate + H+ | extracellular | 3.2.1.31 | kl | 10191290
MAR03826: Beta-Glucuronidase | alpha-CEHC-glucuronide + H2O <-> 3-carboxy-alpha-chromanol + glucuronate + H+ | extracellular | 3.2.1.31 | kl | 10191290, 10690708, 11087858, 11818531
MAR03165: Beta-Glucuronidase | gamma-CEHC-glucuronide + H2O <-> gamma-carboxyethyl-hydroxychroman + glucuronate + H+ | lysosome | 3.2.1.31 | gusb | 10191290
MAR03828: Beta-Glucuronidase | alpha-CEHC-glucuronide + H2O <-> 3-carboxy-alpha-chromanol + glucuronate + H+ | lysosome | 3.2.1.31 | gusb | 10191290, 10690708, 11087858, 11818531
MAR03169: Glucuronosyltransferase | UDP-glucuronate + 2-Hydroxyamino-3,8-Dimethylimidazo[4,5-F]Quinoxaline -> H+ + UDP + 2-Hydroxyamino-Meiqx-N2-(Beta-1-Glucosiduronyl)-2-Hydroxyamino-3,8-Dimethylimidazo[4,5-F]Quinoxaline | cytosol | 2.4.1.17 | ugt1a7 or ugt1ab | 10537291
MAR03207: Glucuronosyltransferase | UDP-glucuronate + 2-Hydroxyamino-3,8-Dimethylimidazo[4,5-F]Quinoxaline -> H+ + UDP + 2-Hydroxyamino-Meiqx-N2-(Beta-1-Glucosiduronyl)-2-Hydroxyamino-3,8-Dimethylimidazo[4,5-F]Quinoxaline | endoplasmic reticulum | 2.4.1.17 | ugt2b3 or ugt1a7 or ugt1ab | 10537291
MAR03261: DHA to 10-peroxy-docosahexaenoate conversion | 3 DHA + 5 H+ + 5 O2- -> 3 10-peroxy-docosahexaenoate + 4 H2O | cytosol | - | - | 10694406
MAR03914: leukotriene-B4 20-monooxygenase (3-(methylthio)propionic acid) | 3-(methylthio)propionic acid <-> Acrylate + Methanethiol | cytosol | 1.14.14.94 | - | 479166
MAR03955: carbonate hydro-lyase (carbon-dioxide-forming) | CO2 + H2O <-> H+ + HCO3- | cytosol | 4.2.1.1 | cahz or ca2 or ca7 | -
MAR04201: methanol:hydrogen-peroxide oxidoreductase | H2O2 + methanol -> formaldehyde + 2 H2O | cytosol | 1.11.1.6, 1.11.1.7 | prdx6 or mpx or cat | 12054464
MAR04202: methanol:NAD+ oxidoreductase | methanol + NAD+ -> formaldehyde + H+ + NADH | cytosol | 1.1.1.244 | adhfe1 or adh5l or adh8a or adh8b or zgc:77938 or adh5 | -
MAR05127: NH4+ to H+ conversion | NH4+ <-> H+ + NH3 | cytosol | - | - | -
MAR05128: NH4+ to H+ conversion | NH4+ <-> H+ + NH3 | extracellular | - | - | -
MAR05363: Triphosphate phosphohydrolase | H2O + triphosphate -> H+ + Pi + PPi | cytosol | 3.6.1.25 | - | 11278456
MAR05407: carbonate hydro-lyase (carbon-dioxide-forming) | CO2 + H2O <-> H+ + HCO3- | extracellular | 4.2.1.1 | ca12 or cahz or ca9 or ca14 or ca6 or ca4b | 10938543, 11493685, 12713833, 12747791, 14640555, 17259996, 17504134, 17826101, 7011879, 7672338
MAR07741: Ferredoxin:NADP+ oxidoreductase | H+ + NADP+ + 2 reduced ferredoxin <-> NADPH + 2 oxidized ferredoxin | mitochondria | 1.18.1.2 | fdxr | -
MAR07794: diphosphate phosphohydrolase | H2O + PPi -> H+ + 2 Pi | nucleus | 3.6.1.1 | lhpp or ppa2 or prune1 or ppa1b | -
MAR08617: Triphosphate phosphohydrolase | H2O + triphosphate -> H+ + Pi + PPi | mitochondria | - | - | -
MAR08752: peroxidase (methanol) | H2O2 + methanol -> formaldehyde + 2 H2O | lysosome | 1.11.1.7, 1.11.1.8, 1.11.2.2 | mpx or prdx6 | -
MAR10070: oxidized dithiothreitol to dithiothreitol conversion | oxidized dithiothreitol + 3-hydroxy-2-methyl-3-phytyl-2,3-dihydronaphthoquinone -> dithiothreitol + 2,3-epoxy-2,3-dihydro-2-methyl-3-phytyl-1,4-naphthoquinone | cytosol | - | - | -
MAR10460: P-Cresol Sulfate Formation from P-Cresol | PAPS + P-Cresol -> PAP + P-Cresol Sulfate | cytosol | 2.8.2.1 | sult1st5 | 19667173, 22306194
MAR10461: Indoxyl Formation from Indole | H2O + NADP+ + Indole -> 2 H+ + NADPH + Indoxyl | cytosol | 1.14.14.1 | cyp2y3 | 11808865, 12064372, 21343587
MAR10462: Indoxyl Sulfate Formation from Indoxyl | PAPS + Indoxyl -> PAP + Indoxyl Sulfate | cytosol | 2.8.2.1 | sult1st5 | 11808865, 12064372, 21343587
MAR11309: Band Membrane Protein-Methyltransferase | SAM + Band Membrane Protein (Universal, Erythrocyte --> 2.1,3,4.1) <-> H+ + SAH + Band Membrane Protein (Methylated, Universal, Erythrocyte -> 2.1,3,4.1) | cytosol | - | - | 21749716
MAR11430: Oxaloacetate Decarboxylase | H+ + OAA -> CO2 + pyruvate | cytosol | 4.1.1.112 | fahd1 | 25575590
MAR12126: Transport of De-Fuc Form of Pa6, Lysosomal | de-Fuc form of PA6 (wo peptide linkage) [cytosol] <-> de-Fuc form of PA6 (wo peptide linkage) [lysosome] | several | - | - | -
MAR20110 | H+ + OAA -> CO2 + pyruvate | mitochondria | 4.1.1.112 | fahd1 | 25575590
MAR20111 | acetyl-CoA + glyoxalate + H2O -> CoA + H+ + malate | mitochondria | 2.3.3.9 | clybl | 24334609
MAR20114: MAR20014 | FADH2 + O2 -> FAD + H2O2 | peroxisome | - | acox1 or acox3 or dao.1 or dao.2 or dao.3 or ddo or nos2a or nos2b or paox or pipox or xdh | 30378035
MAR20167 | ubiquinone [mitochondria] + FMNH2 [cytosol] <-> FMN [cytosol] + ubiquinol [mitochondria] | several | 1.3.5.2 | dhodh | 34428349
MAR20189: Reduction of alpha-tocopheryl quinone by Complex III | alpha-tocopheryl quinone [cytosol] + 2 ferricytochrome C [mitochondria] + 2 H+ [mitochondria] + 2 ubiquinol [mitochondria] -> alpha-tocopheryl hydroquinone [cytosol] + 2 ferrocytochrome C [mitochondria] + 4 H+ [inner mitochondria] + 2 ubiquinone [mitochondria] | several | 7.1.1.8 | uqcrc1 and uqcrc2b and uqcrb and uqcrq and uqcrfs1 and uqcrh and cyc1 and uqcr10 and mt-cyb | 16569397
MAR20190: Reduction of alpha-tocopheryl quinone by NADH in cytosol | alpha-tocopheryl quinone + H+ + NADH -> alpha-tocopheryl hydroquinone + NAD+ | cytosol | 1.6.5.2 | nqo1 | 9271353

Genes: cbr1, nqo1, scd, scdb, alpl, aldh3b1, aldh3a2b, aldh1a3, urod, soat1, soat2, gpat3, gpat4, glb1, rrm2b, txn2, rrm1, rrm2, txn, mpx, prdx6, ace2, tpo, nln, cnp, cyp21a2, cyp27a1.1, cyp27a1.2, cyp27a1.4, zgc:136333, gzm3, cpa1, cpa2, cpa5, cpa6, tpp1, ugt2b3, ugt1a7, ugt1ab, ace, cyp3a65, kl, gusb, cahz, ca2, ca7, cat, adhfe1, adh5l, adh8a, adh8b, zgc:77938, adh5, ca12, ca9, ca14, ca6, ca4b, fdxr, lhpp, ppa2, prune1, ppa1b, sult1st5, cyp2y3, fahd1, clybl, acox1, acox3, dao.1, dao.2, dao.3, ddo, nos2a, nos2b, paox, pipox, xdh, dhodh, uqcrc1, uqcrc2b, uqcrb, uqcrq, uqcrfs1, uqcrh, cyc1, uqcr10, mt-cyb